A KEGG organism pathway
Organism: Labilithrix luteola (Prokaryotes > Bacteria > Myxococcota > Labilithrix)
Genes are placed on KEGG's reference pathway by orthology. The organism may not use every step.
Only part of this genome's gene assignments is listed here.

## Reaction sequence 1
1) L-Aspartate => 4-Phospho-L-aspartate. ATP + L-Aspartate <=> ADP + 4-Phospho-L-aspartate (R00480, EC 2.7.2.4). Catalysed by aspartate kinase: AKJ09_02446, AKJ09_09492; bifunctional aspartokinase / homoserine dehydrogenase 1: AKJ09_00824, AKJ09_06102.
2) 4-Phospho-L-aspartate => L-Aspartate 4-semialdehyde. L-Aspartate 4-semialdehyde + Orthophosphate + NADP+ <=> 4-Phospho-L-aspartate + NADPH + H+ (R02291, EC 1.2.1.11). Catalysed by aspartate-semialdehyde dehydrogenase: AKJ09_02959.
3) L-Aspartate 4-semialdehyde <=> L-Homoserine. L-Homoserine + NAD+ <=> L-Aspartate 4-semialdehyde + NADH + H+ (R01773, EC 1.1.1.3). Catalysed by homoserine dehydrogenase: AKJ09_08075; bifunctional aspartokinase / homoserine dehydrogenase 1: AKJ09_00824, AKJ09_06102. Alternatively: L-Homoserine + NADP+ <=> L-Aspartate 4-semialdehyde + NADPH + H+ (R01775, EC 1.1.1.3). Catalysed by homoserine dehydrogenase: AKJ09_08075; bifunctional aspartokinase / homoserine dehydrogenase 1: AKJ09_00824, AKJ09_06102.
4) L-Homoserine => O-Phospho-L-homoserine. ATP + L-Homoserine <=> ADP + O-Phospho-L-homoserine (R01771, EC 2.7.1.39). Catalysed by homoserine kinase type II: AKJ09_07708.
5) O-Phospho-L-homoserine => L-Threonine. O-Phospho-L-homoserine + H2O <=> L-Threonine + Orthophosphate (R01466, EC 4.2.3.1). Catalysed by threonine synthase: AKJ09_09434.

## Reaction sequence 2
1) Glycine + Lipoylprotein <=> [Protein]-S8-aminomethyldihydrolipoyllysine + CO2 (R03425, EC 1.4.4.2). Catalysed by glycine cleavage system P protein (glycine dehydrogenase): AKJ09_02640.
2) [Protein]-S8-aminomethyldihydrolipoyllysine + Tetrahydrofolate <=> Dihydrolipoylprotein + 5,10-Methylenetetrahydrofolate + Ammonia (R04125, EC 2.1.2.10). Catalysed by glycine cleavage system T protein (aminomethyltransferase): AKJ09_06129.
3) Dihydrolipoylprotein => Lipoylprotein. Dihydrolipoylprotein + NAD+ <=> Lipoylprotein + NADH + H+ (R03815, EC 1.8.1.4). Catalysed by dihydrolipoyl dehydrogenase: AKJ09_00430, AKJ09_07617, AKJ09_08721, AKJ09_10708.
4) From the substrate of step 2: Glycine + Tetrahydrofolate => Ammonia + 5,10-Methylenetetrahydrofolate. Glycine + Tetrahydrofolate + NAD+ <=> 5,10-Methylenetetrahydrofolate + Ammonia + CO2 + NADH + H+ (R01221, EC 1.4.1.27). Catalysed by glycine cleavage system P protein (glycine dehydrogenase): AKJ09_02640; dihydrolipoyl dehydrogenase: AKJ09_00430, AKJ09_07617, AKJ09_08721, AKJ09_10708; glycine cleavage system T protein (aminomethyltransferase): AKJ09_06129.

## Reaction sequence 3
1) L-Serine + L-Homocysteine => L-Cystathionine. L-Serine + L-Homocysteine <=> L-Cystathionine + H2O (R01290, EC 4.2.1.22). Catalysed by cystathionine beta-synthase: AKJ09_02503, AKJ09_11128.
2) L-Cystathionine <=> L-Cysteine. L-Cystathionine + H2O <=> L-Cysteine + Ammonia + 2-Oxobutanoate (R01001, EC 4.4.1.1). Catalysed by cystathionine gamma-lyase: AKJ09_06625.

## Reaction sequence 4 (genes listed for only part of it)
1) 3-Phospho-D-glycerate <=> 3-Phosphonooxypyruvate. 3-Phospho-D-glycerate + NAD+ <=> 3-Phosphonooxypyruvate + NADH + H+ (R01513, EC 1.1.1.95). Catalysed by D-3-phosphoglycerate dehydrogenase / 2-oxoglutarate reductase: AKJ09_06534, AKJ09_06901, AKJ09_08628, AKJ09_10776.
2) 3-Phosphonooxypyruvate <=> O-Phospho-L-serine. O-Phospho-L-serine + 2-Oxoglutarate <=> 3-Phosphonooxypyruvate + L-Glutamate (R04173, EC 2.6.1.52). Catalysed by phosphoserine aminotransferase: AKJ09_07754.
3) O-Phospho-L-serine => L-Serine. Reaction R00582.

## Further reactions
Glycine <=> L-Serine. 5,10-Methylenetetrahydrofolate + Glycine + H2O <=> Tetrahydrofolate + L-Serine (R00945, EC 2.1.2.1). Catalysed by glycine hydroxymethyltransferase: AKJ09_05921.
L-Serine => Pyruvate. L-Serine <=> Pyruvate + Ammonia (R00220, EC 4.3.1.17, 4.3.1.19). Catalysed by L-serine dehydratase: AKJ09_10215; threonine dehydratase: AKJ09_04508, AKJ09_09564.
L-Threonine <=> Glycine. L-Threonine <=> Glycine + Acetaldehyde (R00751, EC 4.1.2.48). Catalysed by threonine aldolase: AKJ09_09717.
Glycine <=> L-2-Amino-3-oxobutanoic acid. Acetyl-CoA + Glycine <=> CoA + L-2-Amino-3-oxobutanoic acid (R00371, EC 2.3.1.29). Catalysed by glycine C-acetyltransferase: AKJ09_02457.
Glycine <=> Glyoxylate. Glycine + 2-Oxoglutarate <=> Glyoxylate + L-Glutamate (R00372, EC 2.6.1.44). Catalysed by alanine-glyoxylate transaminase / (R)-3-amino-2-methylpropionate-pyruvate transaminase: AKJ09_08936.
Glycine <=> L-Allothreonine. L-Allothreonine <=> Glycine + Acetaldehyde (R06171, EC 4.1.2.48). Catalysed by threonine aldolase: AKJ09_09717.
L-Allothreonine => L-2-Amino-3-oxobutanoic acid. L-Allothreonine + NADP+ <=> L-2-Amino-3-oxobutanoic acid + NADPH + H+ (R10851, EC 1.1.1.381). Catalysed by 3-hydroxy acid dehydrogenase / malonic semialdehyde reductase: AKJ09_00438.
L-Threonine => 2-Oxobutanoate. L-Threonine <=> 2-Oxobutanoate + Ammonia (R00996, EC 4.3.1.19). Catalysed by threonine dehydratase: AKJ09_04508, AKJ09_09564.
L-Serine => L-Cysteine. L-Serine + Hydrogen sulfide <=> L-Cysteine + H2O (R00891, EC 4.2.1.22). Catalysed by cystathionine beta-synthase: AKJ09_02503, AKJ09_11128.
L-Serine => Phosphatidylserine. CDP-diacylglycerol + L-Serine <=> CMP + Phosphatidylserine (R01800, EC 2.7.8.8). Catalysed by CDP-diacylglycerol---serine O-phosphatidyltransferase: AKJ09_05176, AKJ09_07321.
L-Serine => L-Tryptophan. L-Serine + Indoleglycerol phosphate <=> L-Tryptophan + D-Glyceraldehyde 3-phosphate + H2O (R02722, EC 4.2.1.20). Catalysed by tryptophan synthase alpha chain: AKJ09_09549; tryptophan synthase beta chain: AKJ09_09548; tryptophan synthase beta chain: AKJ09_00756.
D-Glycerate => 2-Phospho-D-glycerate. D-Glycerate + ATP <=> 2-Phospho-D-glycerate + ADP (R08572, EC 2.7.1.165). Catalysed by glycerate 2-kinase: AKJ09_06438.
2-Phospho-D-glycerate <=> 3-Phospho-D-glycerate (R01518, EC 5.4.2.12). Catalysed by 2,3-bisphosphoglycerate-independent phosphoglycerate mutase: AKJ09_02820.

Name of this pathway: Glycine, serine and threonine metabolism - Labilithrix luteola
KEGG pathway llu00260
Class: Metabolism > Amino acid metabolism

## Modules complete in this genome
Cysteine biosynthesis, homocysteine + serine => cysteine (M00338)
Threonine biosynthesis, aspartate => homoserine => threonine (M00018)
Glycine cleavage system (M00621)
